MapMan bin: Lipid metabolism > lipid degradation > fatty acid degradation > core beta-oxidation > multifunctional enzyme (MFP)
Species: Secale cereale
Database: MapMan bin assignment (PLAZA 5.0)
Identifier: 5.7.3.2.2
Parent bin: Lipid metabolism > lipid degradation > fatty acid degradation > core beta-oxidation

Genes assigned to this bin (8):
GWHGASIY001552, GWHGASIY031219, GWHGASIY031151, GWHGASIY014103, GWHGASIY001280, GWHGASIY040489, GWHGASIY013392, GWHGASIY013034
